Wybutosine-tRNA(Phe) biosynthesis in Elaphomyces granulatus

Class: tRNA modification. Proteins placed by automatic annotation (unreviewed entries).

Member: tRNA 4-demethylwyosine synthase (AdoMet-dependent) (EC 4.1.3.44). Genes: Egran_02381 (A0A232M0D2)
  N(1)-methylguanosine(37) in tRNA(Phe) + pyruvate + S-adenosyl-L-methionine = 4-demethylwyosine(37) in tRNA(Phe) + 5'-deoxyadenosine + L-methionine + CO2 + H2O [RHEA:36347]
Member: tRNA(Phe) (4-demethylwyosine(37)-C(7)) aminocarboxypropyltransferase (EC 2.5.1.114). Genes: Egran_02597 (A0A232LZY1)
  4-demethylwyosine(37) in tRNA(Phe) + S-adenosyl-L-methionine = 4-demethyl-7-[(3S)-3-amino-3-carboxypropyl]wyosine(37) in tRNA(Phe) + S-methyl-5'-thioadenosine + H(+) [RHEA:36355]
Member: tRNA(Phe) [7-(3-amino-3-carboxypropyl)wyosine(37)-O]-methyltransferase (EC 2.1.1.290); tRNA(Phe) {7-[3-amino-3-(methoxycarbonyl)propyl]wyosine(37)-N}-methoxycarbonyltransferase (EC 2.3.1.231). Genes: Egran_02594 (A0A232LZR3)
  7-[(3S)-3-amino-3-carboxypropyl]wyosine(37) in tRNA(Phe) + S-adenosyl-L-methionine = 7-[(3S)-(3-amino-3-methoxycarbonyl)propyl]wyosine(37) in tRNA(Phe) + S-adenosyl-L-homocysteine [RHEA:36903]
  7-[(3S)-(3-amino-3-methoxycarbonyl)propyl]wyosine(37) in tRNA(Phe) + S-adenosyl-L-methionine + CO2 = wybutosine(37) in tRNA(Phe) + S-adenosyl-L-homocysteine + 2 H(+) [RHEA:37119]
